Pathway: Galactose metabolism - Dalotia coriaria (greenhouse rove beetle)
KEGG pathway dcor00052
Organism: Dalotia coriaria (greenhouse rove beetle) (Eukaryotes > Animals > Insects > Coleoptera)
Genes are placed on KEGG's reference pathway by orthology. The organism may not use every step.
Only part of this genome's gene assignments is listed here.
Class: Metabolism > Carbohydrate metabolism

[Galactose degradation, Leloir pathway, galactose => alpha-D-glucose-1P (module M00632, partly present)]
(1) D-Galactose => alpha-D-Galactose. Reaction R10619.
(2) alpha-D-Galactose => alpha-D-Galactose 1-phosphate. ATP + alpha-D-Galactose <=> ADP + alpha-D-Galactose 1-phosphate (R01092, EC 2.7.1.6). Catalysed by galactokinase: 135795560.
(3) alpha-D-Galactose 1-phosphate + UDP-glucose <=> UDP-alpha-D-galactose + D-Glucose 1-phosphate. Reaction R00955.
(4) UDP-alpha-D-galactose <=> UDP-glucose. UDP-glucose <=> UDP-alpha-D-galactose (R00291, EC 5.1.3.2). Catalysed by UDP-glucose 4-epimerase: Gale (135799222).

[Further reactions]
D-Galactose <=> Galactitol. D-Galactose + NADH + H+ <=> Galactitol + NAD+ (R01093, EC 1.1.1.21). Catalysed by aldehyde reductase: 135800238.
D-Galactose <=> Galactitol. D-Galactose + NADPH + H+ <=> Galactitol + NADP+ (R01095, EC 1.1.1.21). Catalysed by aldehyde reductase: 135800238.
D-Glucose 1-phosphate <=> UDP-glucose. UTP + D-Glucose 1-phosphate <=> Diphosphate + UDP-glucose (R00289, EC 2.7.7.9). Catalysed by UTP--glucose-1-phosphate uridylyltransferase: 135799113, 135801983.
D-Glucose 1-phosphate <=> alpha-D-Glucose 6-phosphate (R00959, EC 5.4.2.2). Catalysed by phosphoglucomutase: Pgm1 (135799988).
